EMBL GEMs Paracoccus halophilus JCM 14014: Transport
Organism: Paracoccus halophilus JCM 14014
51 reactions and 61 genes.
The model file names no subsystems; reactions are grouped by the subsystem or pathway that their identifiers have in BiGG, VMH, KEGG or MetaCyc, so a group may be only a fragment of its pathway.

1. 2 Phosphoglycolate transport inout via proton symport
   H+ [extracellular space] + 2-Phosphoglycolate [extracellular space] ⇌ 2-Phosphoglycolate [cytosol] + H+ [cytosol]

2. Acetoin transport via ABC system
   ATP [cytosol] + H2O [cytosol] + R Acetoin [extracellular space] → ADP [cytosol] + H+ [cytosol] + Phosphate [cytosol] + R Acetoin [cytosol]

3. L asparagine reversible transport via proton symport
   L-Asparagine [extracellular space] + H+ [extracellular space] ⇌ L-Asparagine [cytosol] + H+ [cytosol]

4. Cadmium transport out via ABC system, EC 3.6.3.46
   ATP [cytosol] + Cadmium [cytosol] + H2O [cytosol] → ADP [cytosol] + H+ [cytosol] + Phosphate [cytosol] + Cadmium [extracellular space]
   Genes: WP_036743355.1 or WP_081967588.1

5. Choline sulfate transport in via ABC system
   ATP [cytosol] + H2O [cytosol] + Choline sulfate [extracellular space] → ADP [cytosol] + H+ [cytosol] + Phosphate [cytosol] + Choline sulfate [cytosol]

6. Chromate transport out via proton antiport
   H+ [extracellular space] + Chromate [cytosol] → H+ [cytosol] + Chromate [extracellular space]
   Genes: WP_036739509.1

7. Copper export via ATPase, EC 3.6.3.4
   ATP [cytosol] + Cu2+ [cytosol] + H2O [cytosol] → ADP [cytosol] + H+ [cytosol] + Phosphate [cytosol] + Cu2+ [extracellular space]
   Genes: WP_036743690.1

8. Diacetyl transport out via proton antiport
   H+ [extracellular space] + Diacetyl [cytosol] → H+ [cytosol] + Diacetyl [extracellular space]

9. D-alanine transport via proton symport
   D-Alanine [extracellular space] + H+ [extracellular space] ⇌ D-Alanine [cytosol] + H+ [cytosol]
   Genes: WP_036738899.1 or WP_036742709.1

10. D-serine transport via proton symport
   H+ [extracellular space] + D-Serine [extracellular space] ⇌ H+ [cytosol] + D-Serine [cytosol]
   Genes: WP_036742709.1

11. 1-deoxy-d-xyluose transport
   1-deoxy-D-xylulose [extracellular space] ⇌ 1-deoxy-D-xylulose [periplasm]

12. Formate transport in via proton symport
   Formate [extracellular space] + H+ [extracellular space] → Formate [cytosol] + H+ [cytosol]
   Genes: WP_036744094.1

13. D-fructose transport via PEP:Pyr PTS
   Phosphoenolpyruvate [cytosol] + D-Fructose [extracellular space] → D-Fructose 1-phosphate [cytosol] + Pyruvate [cytosol]
   Genes: WP_036740895.1

14. D-galactose transport via ABC system, EC 3.6.3.17
   ATP [cytosol] + H2O [cytosol] + D-Galactose [extracellular space] → ADP [cytosol] + D-Galactose [cytosol] + H+ [cytosol] + Phosphate [cytosol]
   Genes: WP_036738403.1 or (WP_036738401.1 and WP_036738403.1 and WP_036743172.1)

15. D-galactonate transport via proton symport, reversible
   D-Galactonate [extracellular space] + H+ [extracellular space] ⇌ D-Galactonate [cytosol] + H+ [cytosol]

16. Galactarate transport in via proton symport
   H+ [extracellular space] + D Galactarate [extracellular space] → H+ [cytosol] + D Galactarate [cytosol]

17. D-glucose transport via ABC system, EC 3.6.3.17
   ATP [cytosol] + H2O [cytosol] + D-Glucose [extracellular space] → ADP [cytosol] + D-Glucose [cytosol] + H+ [cytosol] + Phosphate [cytosol]
   Genes: WP_036738232.1 and WP_052081767.1 and WP_081967626.1

18. L-glutamine transport via ABC system, EC 3.6.3.21
   ATP [cytosol] + H2O [cytosol] + L-Glutamine [extracellular space] → ADP [cytosol] + L-Glutamine [cytosol] + H+ [cytosol] + Phosphate [cytosol]
   Genes: WP_036738024.1 and WP_036738025.1 and WP_036738029.1

19. L-glutamate transport via ABC system, EC 3.6.3.21
   ATP [cytosol] + H2O [cytosol] + L-Glutamate [extracellular space] → ADP [cytosol] + L-Glutamate [cytosol] + H+ [cytosol] + Phosphate [cytosol]
   Genes: WP_036738025.1 and WP_036738029.1

20. Na+/glutamate symport
   L-Glutamate [extracellular space] + Sodium [extracellular space] → L-Glutamate [cytosol] + Sodium [cytosol]
   Genes: WP_036739196.1

21. Glycine transport via ABC system
   ATP [cytosol] + H2O [cytosol] + Glycine [periplasm] → ADP [cytosol] + Glycine [cytosol] + H+ [cytosol] + Phosphate [cytosol]
   Genes: (WP_036739036.1 and WP_036739037.1 and WP_036739038.1 and WP_052081269.1) or (WP_036738631.1 and WP_036738632.1 and WP_036738633.1 and WP_036738634.1 and WP_036738635.1)

22. Glycine betaine transport via proton symport, reversible
   Glycine betaine [extracellular space] + H+ [extracellular space] ⇌ Glycine betaine [cytosol] + H+ [cytosol]
   Genes: WP_036739118.1 or WP_081967422.1

23. Hexadecanoate transport via proton symport
   H+ [periplasm] + Hexadecanoate (n-C16:0) [periplasm] → H+ [cytosol] + Hexadecanoate (n-C16:0) [cytosol]
   Genes: WP_036740792.1

24. Hexanesulfonate transport via ABC system
   ATP [cytosol] + H2O [cytosol] + Hexanesulfonate [extracellular space] → ADP [cytosol] + H+ [cytosol] + Phosphate [cytosol] + Hexanesulfonate [cytosol]

25. Mercury transport
   Hg2+ [extracellular space] ⇌ Hg2+ [cytosol]

26. L lysine transport out via proton antiport reversible
   L-Lysine [cytosol] + H+ [extracellular space] → H+ [cytosol] + L-Lysine [extracellular space]
   Genes: WP_036739289.1

27. D malate transport in via proton symport
   H+ [extracellular space] + D-Malate [extracellular space] → H+ [cytosol] + D-Malate [cytosol]

28. Malate HNa lactate antiporter
   L-Lactate [cytosol] + Sodium [cytosol] + 2 H+ [extracellular space] + L-Malate [extracellular space] → 2 H+ [cytosol] + L-Malate [cytosol] + L-Lactate [extracellular space] + Sodium [extracellular space]
   Genes: WP_036738353.1

29. Maltose transport via ABC system, EC 3.6.3.19
   ATP [cytosol] + H2O [cytosol] + Maltose [extracellular space] → ADP [cytosol] + H+ [cytosol] + Maltose [cytosol] + Phosphate [cytosol]
   Genes: WP_036738232.1 and WP_052081767.1 and WP_081967626.1

30. Maltotriose transport via ABC system, EC 3.6.3
   ATP [cytosol] + H2O [cytosol] + Maltotriose [extracellular space] → ADP [cytosol] + H+ [cytosol] + Maltotriose [cytosol] + Phosphate [cytosol]

31. MAN6P transport inout via proton symport
   H+ [extracellular space] + D-Mannose 6-phosphate [extracellular space] ⇌ H+ [cytosol] + D-Mannose 6-phosphate [cytosol]

32. L-methionine transport via ABC system
   ATP [cytosol] + H2O [cytosol] + L-Methionine [extracellular space] → ADP [cytosol] + H+ [cytosol] + L-Methionine [cytosol] + Phosphate [cytosol]
   Genes: WP_036741237.1 and WP_036741240.1 and WP_036741242.1

33. Magnesium transport in/out via permease (no H+)
   Magnesium [extracellular space] → Magnesium [cytosol]
   Genes: WP_036743217.1 or WP_081967583.1

34. NADH: quinone oxidoreductas, NQR-type
   4 H+ [cytosol] + Sodium [cytosol] + NADH [cytosol] + Ubiquinone-8 [cytosol] → NAD+ [cytosol] + Ubiquinol-8 [cytosol] + 3 H+ [periplasm] + Sodium [periplasm]
   Genes: WP_036738497.1 and WP_036738499.1 and WP_036738500.1 and WP_036738501.1 and WP_036738503.1 and WP_036738504.1

35. Nickel transport via ABC system, EC 3.6.3.24
   ATP [cytosol] + H2O [cytosol] + Nickel [extracellular space] → ADP [cytosol] + H+ [cytosol] + Nickel [cytosol] + Phosphate [cytosol]

36. O-antigen unit (O5) translocase
   H+ [periplasm] + Undecaprenyl diphosphate galactose-rhamnose-mannose-abequose-acetyl [cytosol] → H+ [cytosol] + Undecaprenyl diphosphate galactose-rhamnose-mannose-abequose-acetyl [periplasm]

37. O-antigen unit (O5) translocase
   Undecaprenyl diphosphate galactose-rhamnose-mannose-abequose-acetyl [periplasm] → Undecaprenyl diphosphate galactose-rhamnose-mannose-abequose-acetyl [extracellular space]

38. Pdima translocase
   Phthiocerol dimycocerosate A (Mtb) [cytosol] → Phthiocerol dimycocerosate A (Mtb) [extracellular space]

39. Phosphate transport via ABC system, EC 3.6.3.27
   ATP [cytosol] + H2O [cytosol] + Phosphate [extracellular space] → ADP [cytosol] + H+ [cytosol] + 2 Phosphate [cytosol]
   Genes: WP_036738342.1 or (WP_036738342.1 and WP_036738344.1 and WP_036738346.1 and WP_036738348.1)

40. D-ribose transport via ABC system, EC 3.6.3.17
   ATP [cytosol] + H2O [cytosol] + D-Ribose [extracellular space] → ADP [cytosol] + H+ [cytosol] + Phosphate [cytosol] + D-Ribose [cytosol]
   Genes: WP_036738232.1 and WP_052081767.1 and WP_081967626.1

41. L-serine transport via ABC system (periplasm)
   ATP [cytosol] + H2O [cytosol] + L-Serine [periplasm] → ADP [cytosol] + H+ [cytosol] + Phosphate [cytosol] + L-Serine [cytosol]
   Genes: WP_036738631.1 and WP_036738632.1 and WP_036738633.1 and WP_036738634.1 and WP_036738635.1

42. Sulfate transport in via proton symport
   H+ [extracellular space] + Sulfate [extracellular space] → H+ [cytosol] + Sulfate [cytosol]
   Genes: WP_036740309.1 or WP_036743506.1

43. Sulfate transport via ABC system, EC 3.6.3.25
   ATP [cytosol] + H2O [cytosol] + Sulfate [extracellular space] → ADP [cytosol] + H+ [cytosol] + Phosphate [cytosol] + Sulfate [cytosol]
   Genes: WP_036740309.1 or (WP_036743233.1 and WP_036743234.1 and WP_036743235.1 and WP_036743236.1)

44. Tartrate/succinate antiporter
   Succinate [cytosol] + L-tartrate [extracellular space] ⇌ L-tartrate [cytosol] + Succinate [extracellular space]

45. Trehalose  transport via ABC system
   ATP [cytosol] + H2O [cytosol] + Trehalose [extracellular space] → ADP [cytosol] + H+ [cytosol] + Phosphate [cytosol] + Trehalose [cytosol]
   Genes: WP_036738232.1 and WP_052081767.1 and WP_081967626.1

46. Trehalose transport via PEP:Pyr PTS, EC 2.7.1.69
   Phosphoenolpyruvate [cytosol] + Trehalose [extracellular space] → Pyruvate [cytosol] + Alpha,alpha'-Trehalose 6-phosphate [cytosol]

47. Thiosulfate transport via ABC system, EC 3.6.3.25
   ATP [cytosol] + H2O [cytosol] + Thiosulfate [extracellular space] → ADP [cytosol] + H+ [cytosol] + Phosphate [cytosol] + Thiosulfate [cytosol]
   Genes: WP_036740309.1 or (WP_036743233.1 and WP_036743234.1 and WP_036743235.1 and WP_036743236.1)

48. Uracil transport in via proton symport
   H+ [extracellular space] + Uracil [extracellular space] → H+ [cytosol] + Uracil [cytosol]
   Genes: WP_052081705.1

49. Urate permease
   H+ [extracellular space] + Urate [extracellular space] ⇌ H+ [cytosol] + Urate [cytosol]
   Genes: WP_036741493.1

50. Xanthine transport in via proton symport
   H+ [extracellular space] + Xanthine [extracellular space] → H+ [cytosol] + Xanthine [cytosol]
   Genes: WP_036741493.1 or WP_081967511.1

51. D-xylose transport via ABC system
   ATP [cytosol] + H2O [cytosol] + D-Xylose [extracellular space] → ADP [cytosol] + H+ [cytosol] + Phosphate [cytosol] + D-Xylose [cytosol]
   Genes: (WP_036738041.1 and WP_036738042.1 and WP_036738043.1) or (WP_036738232.1 and WP_052081767.1 and WP_081967626.1) or (WP_036740663.1 and WP_036740665.1 and WP_036743172.1)